D-Amino acid metabolism - Kosmotoga pacifica
KEGG pathway kpf00470
Organism: Kosmotoga pacifica (Prokaryotes > Bacteria > Thermotogota > Kosmotoga)
Projected from a reference pathway through KEGG orthologs, so not all of it need apply to this organism.
Class: Metabolism > Metabolism of other amino acids

[Reactions]
* D-Ornithine <=> 5-Amino-2-oxopentanoic acid. D-Ornithine + 2-Oxo acid <=> 5-Amino-2-oxopentanoic acid + D-Amino acid (R02459, EC 2.6.1.21). Catalysed by D-alanine transaminase: IX53_08425.
* D-Ornithine <=> (2R,4S)-2,4-Diaminopentanoate (R02461, EC 5.4.3.5). Catalysed by D-ornithine 4,5-aminomutase subunit beta: IX53_10210; D-ornithine 4,5-aminomutase subunit alpha: IX53_10205.
* (2R,4S)-2,4-Diaminopentanoate <=> 2-Amino-4-oxopentanoic acid. (2R,4S)-2,4-Diaminopentanoate + H2O + NAD+ <=> 2-Amino-4-oxopentanoic acid + Ammonia + NADH + H+ (R04200, EC 1.4.1.12, 1.4.1.26). Catalysed by 2,4-diaminopentanoate dehydrogenase: IX53_10190.
* (2R,4S)-2,4-Diaminopentanoate <=> 2-Amino-4-oxopentanoic acid. (2R,4S)-2,4-Diaminopentanoate + NADP+ + H2O <=> 2-Amino-4-oxopentanoic acid + NADPH + Ammonia + H+ (R04201, EC 1.4.1.12). Catalysed by 2,4-diaminopentanoate dehydrogenase: IX53_10190.
* D-Arginine <=> 5-Guanidino-2-oxopentanoate. D-Arginine + 2-Oxo acid <=> 5-Guanidino-2-oxopentanoate + D-Amino acid (R02924, EC 2.6.1.21). Catalysed by D-alanine transaminase: IX53_08425.
* L-Alanine <=> D-Alanine (R00401, EC 5.1.1.1). Catalysed by alanine racemase: IX53_02840.
* D-Alanine <=> Pyruvate. D-Alanine + 2-Oxoglutarate <=> Pyruvate + D-Glutamate (R01148, EC 2.6.1.21). Catalysed by D-alanine transaminase: IX53_08425.
* D-Alanine => D-Alanyl-D-alanine. ATP + 2 D-Alanine <=> ADP + Orthophosphate + D-Alanyl-D-alanine (R01150, EC 6.3.2.4). Catalysed by D-alanine-D-alanine ligase: IX53_02855, IX53_06545.
* D-Alanine <=> Pyruvate. D-Amino acid + Pyruvate <=> 2-Oxo acid + D-Alanine (R01344, EC 2.6.1.21). Catalysed by D-alanine transaminase: IX53_08425.
* D-Glutamate => UDP-N-acetylmuramoyl-L-alanyl-D-glutamate. ATP + UDP-N-acetylmuramoyl-L-alanine + D-Glutamate <=> ADP + Orthophosphate + UDP-N-acetylmuramoyl-L-alanyl-D-glutamate (R02783, EC 6.3.2.9). Catalysed by UDP-N-acetylmuramoylalanine--D-glutamate ligase: IX53_03825.
* N-Acetyl-D-glutamate <=> N-Acetyl-L-glutamate (R13097, EC 5.1.1.25). Catalysed by L-Ala-D/L-Glu epimerase / N-acetyl-D-glutamate racemase: IX53_00280.
* L-Glutamate <=> D-Glutamate (R00260, EC 5.1.1.3). Catalysed by glutamate racemase: IX53_02125.
* L-Ornithine <=> D-Ornithine (R00672, EC 5.1.1.12). Catalysed by ornithine racemase: IX53_03230.
* D-Phenylalanine <=> Phenylpyruvate. D-Phenylalanine + 2-Oxoglutarate <=> Phenylpyruvate + D-Glutamate (R01582, EC 2.6.1.21). Catalysed by D-alanine transaminase: IX53_08425.
* D-Proline => 5-Aminopentanoate. 5-Aminopentanoate <=> D-Proline (R02825, EC 1.4.1.12). Catalysed by 2,4-diaminopentanoate dehydrogenase: IX53_10190.
* D-Lysine => 6-Amino-2-oxohexanoate. D-Lysine + 2-Oxo acid <=> 6-Amino-2-oxohexanoate + D-Amino acid (R02851, EC 2.6.1.21). Catalysed by D-alanine transaminase: IX53_08425.
* D-Lysine <=> (2R,5S)-2,5-Diaminohexanoate (R02852, EC 5.4.3.3). Catalysed by beta-lysine 5,6-aminomutase alpha subunit: IX53_04790; beta-lysine 5,6-aminomutase beta subunit: IX53_04795.
* (2R,5S)-2,5-Diaminohexanoate => 2-Amino-5-oxohexanoate. (2R,5S)-2,5-Diaminohexanoate + H2O + NAD+ <=> 2-Amino-5-oxohexanoate + Ammonia + NADH + H+ (R04687, EC 1.4.1.12). Catalysed by 2,4-diaminopentanoate dehydrogenase: IX53_10190.
* (2R,5S)-2,5-Diaminohexanoate => 2-Amino-5-oxohexanoate. (2R,5S)-2,5-Diaminohexanoate + H2O + NADP+ <=> 2-Amino-5-oxohexanoate + Ammonia + NADPH + H+ (R04688, EC 1.4.1.12). Catalysed by 2,4-diaminopentanoate dehydrogenase: IX53_10190.

[Compounds on the reference map, across all species]
Pyruvate; L-Glutamate; 2-Oxoglutarate; Oxaloacetate; Glycine; L-Alanine; L-Lysine; L-Aspartate; L-Arginine; L-Glutamine; L-Serine; L-Methionine; L-Ornithine; L-Phenylalanine; Acetaldehyde; L-Cysteine; D-Alanine; Putrescine; L-Histidine; L-Proline; Phenylpyruvate; L-Threonine; D-Glutamate; D-Aspartate; 5-Aminopentanoate; 2,5-Dioxopentanoate; D-Ornithine; N-Acetyl-L-glutamate; LL-2,6-Diaminoheptanedioate; meso-2,6-Diaminoheptanedioate; UDP-N-acetylmuramoyl-L-alanyl-D-glutamate; D-Lysine; D-Serine; D-Proline; D-Arginine; D-Cysteine; D-Glutamine; D-Threonine; D-Methionine; D-Alanyl-D-alanine; 5-Amino-2-oxopentanoic acid; Hydroxyproline; 4-Methylthio-2-oxobutanoic acid; Bacitracin; Cadaverine; D-Lombricine; 5-Oxo-D-proline; D-Phenylalanine; N-Phospho-D-lombricine; 6-Amino-2-oxohexanoate; 2-Amino-4-oxopentanoic acid; cis-4-Hydroxy-D-proline; 1-Pyrroline-2-carboxylate; 5-Guanidino-2-oxopentanoate; 5-D-Glutamyl-D-glutamyl-peptide; (2R,4S)-2,4-Diaminopentanoate; O-D-Alanyl-poly(ribitol phosphate); 1-Pyrroline-4-hydroxy-2-carboxylate; D-Alanyl-alanyl-poly(glycerolphosphate); (2R,5S)-2,5-Diaminohexanoate; N-Acetyl-D-phenylalanine; 2-Amino-5-oxohexanoate; Linatine; 2-Oxo-4-hydroxy-5-aminovalerate; Pyrrole-2-carboxylate; D-Histidine; Staphylopine; (2S)-2-Amino-4-{[(1R)-1-carboxy-2-(1H-imidazol-4-yl)ethyl]amino}butanoate; N-Acetyl-D-glutamate

[Related pathways]
* Glycolysis / Gluconeogenesis; Citrate cycle (TCA cycle); Alanine, aspartate and glutamate metabolism; Glycine, serine and threonine metabolism; Cysteine and methionine metabolism; Lysine biosynthesis; Lysine degradation; Arginine and proline metabolism; Histidine metabolism; Phenylalanine metabolism; Peptidoglycan biosynthesis; Pyruvate metabolism
